Coenzyme A biosynthesis in Mangrovibacter plantisponsor

Class: Cofactor biosynthesis. Proteins placed by automatic annotation (unreviewed entries).

Sub-pathway: CoA from (R)-pantothenate
Step 1 of 5: pantothenate kinase (EC 2.7.1.33). Genes: coaA (DES37_1307, A0A317PJ95)
  (R)-pantothenate + ATP = (R)-4'-phosphopantothenate + ADP + H(+) [RHEA:16373]
Step 3 of 5: phosphopantothenoylcysteine decarboxylase (EC 4.1.1.36); phosphopantothenate--cysteine ligase (CTP) (EC 6.3.2.5). Genes: coaBC (DES37_11372, A0A317PTW4)
  N-[(R)-4-phosphopantothenoyl]-L-cysteine + H(+) = (R)-4'-phosphopantetheine + CO2 [RHEA:16793]
  (R)-4'-phosphopantothenate + L-cysteine + CTP = N-[(R)-4-phosphopantothenoyl]-L-cysteine + CMP + diphosphate + H(+) [RHEA:19397]
Step 4 of 5: pantetheine-phosphate adenylyltransferase (EC 2.7.7.3). Genes: coaD (DES37_11367, A0A317PVB6)
  (R)-4'-phosphopantetheine + ATP + H(+) = 3'-dephospho-CoA + diphosphate [RHEA:19801]
Step 5 of 5: dephospho-CoA kinase (EC 2.7.1.24). Genes: coaE (DES37_10692, A0A317PYX0)
  3'-dephospho-CoA + ATP = ADP + CoA + H(+) [RHEA:18245]
